L-methionine biosynthesis via de novo pathway in Hermetia illucens

Class: Amino-acid biosynthesis. Proteins placed by automatic annotation (unreviewed entries).

Other members. Genes: HERILL_LOCUS2812 (A0A7R8UF32), HERILL_LOCUS2809 (A0A7R8UF70), HERILL_LOCUS2808 (A0A7R8UGI2)
